A KEGG organism pathway
Organism: Paenibacillus naphthalenovorans (Prokaryotes > Bacteria > Bacilli > Paenibacillus)
Projected from a reference pathway through KEGG orthologs, so not all of it need apply to this organism.

Reactions
- Formaldehyde => Formate. Formaldehyde + NAD+ + H2O <=> Formate + NADH + H+ (R00604, EC 1.2.1.46). Catalysed by glutathione-independent formaldehyde dehydrogenase: IJ22_07400, IJ22_26050.
- Chloroacetaldehyde => Chloroacetic acid. Chloroacetaldehyde + NAD+ + H2O <=> Chloroacetic acid + NADH + H+ (R05286, EC 1.2.1.3). Catalysed by aldehyde dehydrogenase (NAD+): IJ22_51480.
- Chloroacetic acid => Glycolate. Chloroacetic acid + H2O <=> Glycolate + Hydrochloric acid (R05287, EC 3.8.1.2). Catalysed by 2-haloacid dehalogenase: IJ22_16880.
- trans-3-Chloro-2-propene-1-ol => trans-3-Chloroallyl aldehyde. trans-3-Chloro-2-propene-1-ol + NAD+ <=> trans-3-Chloroallyl aldehyde + NADH + H+ (R05233, EC 1.1.1.1). Catalysed by S-(hydroxymethyl)glutathione dehydrogenase / alcohol dehydrogenase: IJ22_21770; alcohol dehydrogenase, propanol-preferring: IJ22_29340.
- trans-3-Chloroallyl aldehyde => trans-3-Chloroacrylic acid. trans-3-Chloroallyl aldehyde + H2O <=> trans-3-Chloroacrylic acid + 2 H+ (R05237, EC 1.2.1.3). Catalysed by aldehyde dehydrogenase (NAD+): IJ22_51480.
- cis-3-Chloro-2-propene-1-ol => cis-3-Chloroallyl aldehyde. cis-3-Chloro-2-propene-1-ol + NAD+ <=> cis-3-Chloroallyl aldehyde + NADH + H+ (R05234, EC 1.1.1.1). Catalysed by S-(hydroxymethyl)glutathione dehydrogenase / alcohol dehydrogenase: IJ22_21770; alcohol dehydrogenase, propanol-preferring: IJ22_29340.
- cis-3-Chloroallyl aldehyde => cis-3-Chloroacrylic acid. cis-3-Chloroallyl aldehyde + H2O <=> cis-3-Chloroacrylic acid + 2 H+ (R05238, EC 1.2.1.3). Catalysed by aldehyde dehydrogenase (NAD+): IJ22_51480.

This pathway is Chloroalkane and chloroalkene degradation - Paenibacillus naphthalenovorans.
KEGG pathway pnp00625
Class: Metabolism > Xenobiotics biodegradation and metabolism
